Protein pupylation in Actinopolyspora alba

Class: Protein modification. Proteins placed by automatic annotation (unreviewed entries).

Other members. Genes: pafA (SAMN04487819_109146, A0A1I1YTN2)
